Type II secretion/Type IV pili in Methylacidiphilum kamchatkense Kam1

Genome GCF_007475525.1 (Verrucomicrobiota); 1 of 27 orthologous groups present.

- GspE, Type II secretion system/type IV pilus assembly ATPase GspE/PulE/PilB (COG2804): kam1_RS05490 (WP_039722059.1, 685 aa)
Not found in this genome: EpsS (COG6003), FimT (COG4970), GspC (COG3031), GspD (COG1450), GspF (COG1459), GspL (COG4972), GspM (COG3166), GspN (COG6001), GspO (COG1989), GspO (COG2165), GspS (COG6002), ComE (COG4796), PulJ (COG4795), PilO (COG3167), FimV (COG3170), PilA (COG4969), PilE (COG4968), PilF (COG3063), PilJ (COG6004), PilT (COG2805), PilV (COG4967), PilW (COG4966), PilX (COG4726), PilY1 (COG3419), PilX2 (COG6006), PilY2 (COG6005)
